Carbohydrate-active enzymes of one genome, by CAZy family (locus or protein name [GenBank protein]).
Glycoside Hydrolases (GH) in 46 proteins; GlycosylTransferases (GT) in 40 proteins; Carbohydrate Esterases (CE) in 5 proteins; Carbohydrate-Binding Modules (CBM) in 7 proteins

GH1 (2): AVR73_21745 [ALX64618.1]; AVR73_16815 [ALX65449.1]
GH2 (1): AVR73_18390 (EbgA) [ALX64033.1]
GH3 (2): AVR73_06890 [ALX62110.1]; AVR73_13115 [ALX63136.1]
GH4 (2): AVR73_10320 [ALX62662.1]; AVR73_24035 [ALX64991.1]
GH8 (1): AVR73_20700 [ALX64429.1]
GH13 (4): AVR73_08710 [ALX62404.1]; AVR73_24715 [ALX65109.1]; AVR73_11620 [ALX62894.1]; AVR73_20930 (MalS) [ALX64472.1]
GH23 (5): AVR73_25795 [ALX65293.1]; AVR73_07555 (EmtA) [ALX62226.1]; AVR73_17160 (MltC) [ALX63830.1]; AVR73_15150 [ALX63490.1]; AVR73_05310 [ALX61845.1]
GH23+CBM50+CBM50 (1): AVR73_01165 (MltD) [ALX61172.1]
GH24 (2): AVR73_25550 [ALX65255.1]; AVR73_08230 [ALX62333.1]
GH25 (1): AVR73_12945 [ALX63110.1]
GH31 (2): AVR73_21385 [ALX64557.1]; AVR73_00115 [ALX60983.1]
GH32 (1): AVR73_16085 [ALX63648.1]
GH33 (1): AVR73_03610 [ALX61581.1]
GH36 (1): AVR73_06025 [ALX61966.1]
GH37 (1): AVR73_20635 (TreF) [ALX64420.1]
GH38 (1): AVR73_03905 [ALX61628.1]
GH63 (1): AVR73_18410 [ALX64037.1]
GH65 (1): AVR73_08745 [ALX62411.1]
GH73 (2): AVR73_20925 [ALX64471.1]; AVR73_06760 (FlgJ) [ALX62091.1]
GH77 (1): AVR73_20075 (MalQ) [ALX65483.1]
GH102 (1): AVR73_16275 (MltA) [ALX63681.1]
GH103 (1): AVR73_15710 [ALX63579.1]
GH104 (2): AVR73_07180 [ALX62163.1]; AVR73_12775 [ALX63079.1]
GH127 (1): AVR73_21010 [ALX64487.1]
GH186 (2): AVR73_06595 (MdoG) [ALX62060.1]; AVR73_09050 (MdoD) [ALX62453.1]
GHnc (2): AVR73_26070 [ALX60951.1]; AVR73_06840 [ALX62103.1]
GT2 (11): AVR73_05945 [ALX61955.1]; AVR73_21150 [ALX64514.1]; AVR73_12550 [ALX63042.1]; AVR73_06600 [ALX65365.1]; AVR73_12570 [ALX63046.1]; AVR73_12430 [ALX63020.1]; AVR73_12455 [ALX63025.1]; AVR73_12060 [ALX62959.1]; AVR73_13775 [ALX63252.1]; AVR73_17655 [ALX63906.1]; AVR73_20710 (BcsA) [ALX64431.1]
GT4 (7): AVR73_21210 [ALX64526.1]; AVR73_12525 [ALX63037.1]; AVR73_21225 [ALX64529.1]; AVR73_12450 [ALX63024.1]; AVR73_12495 [ALX63032.1]; AVR73_12560 [ALX63044.1]; AVR73_12435 [ALX63021.1]
GT5 (1): AVR73_20140 (GlgA) [ALX64330.1]
GT8 (2): AVR73_21205 [ALX64525.1]; AVR73_21200 [ALX64524.1]
GT9 (4): AVR73_21230 [ALX64530.1]; AVR73_21185 [ALX64521.1]; AVR73_21175 [ALX64519.1]; AVR73_21170 [ALX64518.1]
GT19 (1): AVR73_01015 (LpxB) [ALX61149.1]
GT20 (1): AVR73_11170 [ALX62813.1]
GT26 (1): AVR73_22100 [ALX64673.1]
GT28 (1): AVR73_00505 (MurG) [ALX61053.1]
GT30 (1): AVR73_21235 [ALX64531.1]
GT35 (2): AVR73_20135 [ALX64329.1]; AVR73_20080 [ALX64319.1]
GT45 (1): AVR73_17670 [ALX63908.1]
GT51 (2): AVR73_19960 (MrcA) [ALX64300.1]; AVR73_00840 (MrcB) [ALX61115.1]
GT73 (1): AVR73_21190 [ALX64522.1]
GT107+GT107 (1): AVR73_17640 [ALX63903.1]
GT119 (1): AVR73_00500 [ALX61052.1]
GT120 (1): AVR73_22095 [ALX64672.1]
GT121 (1): AVR73_21180 [ALX64520.1]
CE4+GH153 (1): AVR73_05950 (PgaB) [ALX61956.1]
CE8 (1): AVR73_04130 [ALX61661.1]
CE9 (1): AVR73_18675 [ALX64083.1]
CE11 (1): AVR73_00535 (LpxC) [ALX61059.1]
CEnc (1): AVR73_24970 [ALX65517.1]
CBM5+CBM5+CBM5+CBM5+CBM5+GH18 (1): AVR73_19690 [ALX64249.1]
CBM48+GH13 (2): AVR73_20155 [ALX64333.1]; AVR73_20150 [ALX64332.1]
CBM50 (3): AVR73_15935 (NlpD) [ALX63620.1]; AVR73_15515 [ALX63548.1]; AVR73_10975 [ALX62777.1]

Name of this entry: Escherichia coli JJ1897.